Nucleotide salvage pathway in Phascolarctobacterium succinatutens YIT 12067
Subsystem of AGORA2 Phascolarctobacterium succinatutens YIT 12067, a genome-scale metabolic model of Phascolarctobacterium succinatutens YIT 12067, version 2.01. It holds 3 reactions and 2 genes.
Reactions are grouped by the subsystem they have in other AGORA2 strains.

- Guanine + 5-Phospho-alpha-D-ribose 1-diphosphate → GMP + Diphosphate in the cytoplasm. Guanine Phosphoribosyltransferase (EC 2.4.2.22, 2.4.2.7, 2.4.2.8), encoded by 626939.3.peg.1527.
- Hypoxanthine + 5-Phospho-alpha-D-ribose 1-diphosphate → IMP + Diphosphate in the cytoplasm. Hypoxanthine Phosphoribosyltransferase (Hypoxanthine) (EC 2.4.2.8), encoded by 626939.3.peg.1527.
- 5-Phospho-alpha-D-ribose 1-diphosphate + uracil → Diphosphate + UMP in the cytoplasm. uracil phosphoribosyltransferase (EC 2.4.2.9), encoded by 626939.3.peg.1394.

Genes: 626939.3.peg.1527, 626939.3.peg.1394